Aminobenzoate degradation in unclassified Muribaculaceae (metagenomic species pangenome msp_0888)
Subsystem of Gut microbiome atlas model msp_0888, a genome-scale metabolic model of unclassified Muribaculaceae (metagenomic species pangenome msp_0888). It holds 5 reactions.
The model file names no subsystems; reactions are grouped by the subsystem or pathway that their identifiers have in BiGG, VMH, KEGG or MetaCyc, so a group may be only a fragment of its pathway.

1. 4-Nitrophenyl phosphate phosphohydrolase, EC 3.1.3.1, 3.1.3.2, 3.1.3.41
   H2O + 4-Nitrophenyl phosphate → Phosphate + H+ + PNP  (cytosol)

2. anthranilyl-CoA,NADH:oxygen oxidoreductase (de-aromatizing), EC 1.14.13.40
   2 NADH + O2 + 2 H+ + Anthranilyl-CoA → H2O + 2 NAD + 2-Amino-5-oxo-cyclohex-1-enecarboxy-CoA  (cytosol)

3. anthranilyl-CoA,NADH:oxygen oxidoreductase (de-aromatizing), EC 1.14.13.40
   2 NADPH + O2 + 2 H+ + Anthranilyl-CoA → H2O + 2 NADP + 2-Amino-5-oxo-cyclohex-1-enecarboxy-CoA  (cytosol)

4. Acylamide aminohydrolase, EC 3.5.1.4
   H2O + Benzamide → NH3 + Benzoate  (cytosol)

5. 3-hydroxy-5-oxohexanoyl-CoA:acetate CoA-transferase, EC 2.8.3.8
   Acetyl-CoA + 3-Hydroxy-5-oxohexanoate ⇌ Acetate + 3-Hydroxy-5-oxohexanoyl-CoA  (cytosol)